CDP-diacylglycerol biosynthesis in Paenilisteria riparia FSL S10-1204

Class: Phospholipid metabolism. Proteins placed by automatic annotation (unreviewed entries).

Sub-pathway: CDP-diacylglycerol from sn-glycerol 3-phosphate
Step 3 of 3: phosphatidate cytidylyltransferase (EC 2.7.7.41). Genes: PRIP_02818 (W7D321)
  a 1,2-diacyl-sn-glycero-3-phosphate + CTP + H(+) = a CDP-1,2-diacyl-sn-glycerol + diphosphate [RHEA:16229]
